Biosynthesis of unsaturated fatty acids - Salmo trutta (river trout)
KEGG pathway stru01040
Organism: Salmo trutta (river trout) (Eukaryotes > Animals > Fishes > other Teleostei)
Genes are placed on KEGG's reference pathway by orthology. The organism may not use every step.
Class: Metabolism > Lipid metabolism

beta-Oxidation, peroxisome, VLCFA (module M00861, complete in this genome):
Step 1: (6Z,9Z,12Z,15Z,18Z,21Z)-Tetracosahexaenoyl-CoA => (2E,6Z,9Z,12Z,15Z,18Z,21Z)-Tetracosaheptaenoyl-CoA. (6Z,9Z,12Z,15Z,18Z,21Z)-Tetracosahexaenoyl-CoA + Oxygen <=> (2E,6Z,9Z,12Z,15Z,18Z,21Z)-Tetracosaheptaenoyl-CoA + Hydrogen peroxide (R07934, EC 1.3.3.6). Catalysed by acyl-CoA oxidase: 115178807, acox3 (115198552), acox1 (115208632).
Step 2: (2E,6Z,9Z,12Z,15Z,18Z,21Z)-Tetracosaheptaenoyl-CoA => (3R,6Z,9Z,12Z,15Z,18Z,21Z)-3-Hydroxytetracosahexaenoyl-CoA. (3R,6Z,9Z,12Z,15Z,18Z,21Z)-3-Hydroxytetracosahexaenoyl-CoA <=> (2E,6Z,9Z,12Z,15Z,18Z,21Z)-Tetracosaheptaenoyl-CoA + H2O (R07935, EC 4.2.1.119). Catalysed by (3R)-3-hydroxyacyl-CoA dehydrogenase / 3a,7a,12a-trihydroxy-5b-cholest-24-enoyl-CoA hydratase / enoyl-CoA hydratase 2: hsd17b4 (115164957).
Step 3: (3R,6Z,9Z,12Z,15Z,18Z,21Z)-3-Hydroxytetracosahexaenoyl-CoA => (6Z,9Z,12Z,15Z,18Z,21Z)-3-Oxotetracosahexaenoyl-CoA. (3R,6Z,9Z,12Z,15Z,18Z,21Z)-3-Hydroxytetracosahexaenoyl-CoA + NAD+ <=> (6Z,9Z,12Z,15Z,18Z,21Z)-3-Oxotetracosahexaenoyl-CoA + NADH + H+ (R07936, EC 1.1.1.-). Catalysed by (3R)-3-hydroxyacyl-CoA dehydrogenase / 3a,7a,12a-trihydroxy-5b-cholest-24-enoyl-CoA hydratase / enoyl-CoA hydratase 2: hsd17b4.
Step 4: (6Z,9Z,12Z,15Z,18Z,21Z)-3-Oxotetracosahexaenoyl-CoA => (4Z,7Z,10Z,13Z,16Z,19Z)-Docosahexaenoyl-CoA. (4Z,7Z,10Z,13Z,16Z,19Z)-Docosahexaenoyl-CoA + Acetyl-CoA <=> CoA + (6Z,9Z,12Z,15Z,18Z,21Z)-3-Oxotetracosahexaenoyl-CoA (R07937, EC 2.3.1.16, 2.3.1.176). Catalysed by acetyl-CoA acyltransferase 1: acaa1 (115183174); sterol carrier protein 2: scp2a (115157509).
Step 5: New starting compound: (6Z,9Z,12Z,15Z,18Z)-Tetracosapentaenoyl-CoA => (2E,6Z,9Z,12Z,15Z,18Z)-Tetracosahexaenoyl-CoA. (6Z,9Z,12Z,15Z,18Z)-Tetracosapentaenoyl-CoA + Oxygen <=> (2E,6Z,9Z,12Z,15Z,18Z)-Tetracosahexaenoyl-CoA + Hydrogen peroxide (R07950, EC 1.3.3.6). Catalysed by acyl-CoA oxidase: 115178807, acox3, acox1.
Step 6: (2E,6Z,9Z,12Z,15Z,18Z)-Tetracosahexaenoyl-CoA => (3R,6Z,9Z,12Z,15Z,18Z)-3-Hydroxytetracosapentaenoyl-CoA. (3R,6Z,9Z,12Z,15Z,18Z)-3-Hydroxytetracosapentaenoyl-CoA <=> (2E,6Z,9Z,12Z,15Z,18Z)-Tetracosahexaenoyl-CoA + H2O (R07951, EC 4.2.1.119). Catalysed by (3R)-3-hydroxyacyl-CoA dehydrogenase / 3a,7a,12a-trihydroxy-5b-cholest-24-enoyl-CoA hydratase / enoyl-CoA hydratase 2: hsd17b4.
Step 7: (3R,6Z,9Z,12Z,15Z,18Z)-3-Hydroxytetracosapentaenoyl-CoA => (6Z,9Z,12Z,15Z,18Z)-3-Oxotetracosapentaenoyl-CoA. (3R,6Z,9Z,12Z,15Z,18Z)-3-Hydroxytetracosapentaenoyl-CoA + NAD+ <=> (6Z,9Z,12Z,15Z,18Z)-3-Oxotetracosapentaenoyl-CoA + NADH + H+ (R07952, EC 1.1.1.-). Catalysed by (3R)-3-hydroxyacyl-CoA dehydrogenase / 3a,7a,12a-trihydroxy-5b-cholest-24-enoyl-CoA hydratase / enoyl-CoA hydratase 2: hsd17b4.
Step 8: (6Z,9Z,12Z,15Z,18Z)-3-Oxotetracosapentaenoyl-CoA => (4Z,7Z,10Z,13Z,16Z)-Docosapentaenoyl-CoA. (4Z,7Z,10Z,13Z,16Z)-Docosapentaenoyl-CoA + Acetyl-CoA <=> CoA + (6Z,9Z,12Z,15Z,18Z)-3-Oxotetracosapentaenoyl-CoA (R07953, EC 2.3.1.16, 2.3.1.176). Catalysed by acetyl-CoA acyltransferase 1: acaa1; sterol carrier protein 2: scp2a.

Further reactions:
(4Z,7Z,10Z,13Z,16Z,19Z)-Docosahexaenoyl-CoA => (4Z,7Z,10Z,13Z,16Z,19Z)-Docosahexaenoic acid. (4Z,7Z,10Z,13Z,16Z,19Z)-Docosahexaenoyl-CoA + H2O <=> CoA + (4Z,7Z,10Z,13Z,16Z,19Z)-Docosahexaenoic acid (R08180, EC 3.1.2.2). Catalysed by acyl-coenzyme A thioesterase 1/2/4: 115175129, 115192745, 115201796.
Palmitoyl-CoA => Hexadecanoic acid. Palmitoyl-CoA + H2O <=> CoA + Hexadecanoic acid (R01274, EC 3.1.2.2). Catalysed by acyl-coenzyme A thioesterase 1/2/4: 115175129, 115192745, 115201796; acyl-coenzyme A thioesterase 7: acot7 (115166104).
Palmitoyl-CoA => 3-Oxostearoyl-CoA + CO2 + CoA. Malonyl-CoA + Palmitoyl-CoA <=> 3-Oxostearoyl-CoA + CoA + CO2 (R07758, EC 2.3.1.199). Catalysed by elongation of very long chain fatty acids protein 6: elovl6 (115170825), 115201013.
3-Oxostearoyl-CoA + NADPH + H+ => NADP+ + 3-Hydroxyoctadecanoyl-CoA. 3-Oxostearoyl-CoA + NADPH + H+ <=> 3-Hydroxyoctadecanoyl-CoA + NADP+ (R07759, EC 1.1.1.330). Catalysed by 17beta-estradiol 17-dehydrogenase / very-long-chain 3-oxoacyl-CoA reductase: 115197099.
3-Hydroxyoctadecanoyl-CoA => (2E)-Octadecenoyl-CoA. 3-Hydroxyoctadecanoyl-CoA <=> (2E)-Octadecenoyl-CoA + H2O (R07760, EC 4.2.1.134). Catalysed by very-long-chain (3R)-3-hydroxyacyl-CoA dehydratase: hacd2 (115155603), 115166738.
NADPH + H+ + (2E)-Octadecenoyl-CoA => Stearoyl-CoA. (2E)-Octadecenoyl-CoA + NADPH + H+ <=> Stearoyl-CoA + NADP+ (R07761, EC 1.3.1.93). Catalysed by very-long-chain enoyl-CoA reductase: 115171561.
Stearoyl-CoA => Oleoyl-CoA. Stearoyl-CoA + 2 Ferrocytochrome b5 + Oxygen + 2 H+ <=> Oleoyl-CoA + 2 Ferricytochrome b5 + 2 H2O (R02222, EC 1.14.19.1). Catalysed by stearoyl-CoA desaturase (Delta-9 desaturase): 115148259, scd (115152744), 115153349, 115159238, 115193597.
Oleoyl-CoA => (9Z)-Octadecenoic acid. Oleoyl-CoA + H2O <=> CoA + (9Z)-Octadecenoic acid (R08176, EC 3.1.2.2). Catalysed by acyl-coenzyme A thioesterase 1/2/4: 115175129, 115192745, 115201796; acyl-coenzyme A thioesterase 7: acot7.
Linoleoyl-CoA => gamma-Linolenoyl-CoA. Linoleoyl-CoA + 2 Ferrocytochrome b5 + Oxygen + 2 H+ <=> gamma-Linolenoyl-CoA + 2 Ferricytochrome b5 + 2 H2O (R03814, EC 1.14.19.3). Catalysed by acyl-CoA 6-desaturase (Delta-6 desaturase): 115192896, 115192933, 115192934, 115192935.
gamma-Linolenoyl-CoA => (6Z,9Z,12Z)-Octadecatrienoic acid. gamma-Linolenoyl-CoA + H2O <=> CoA + (6Z,9Z,12Z)-Octadecatrienoic acid (R08181, EC 3.1.2.2). Catalysed by acyl-coenzyme A thioesterase 1/2/4: 115175129, 115192745, 115201796; acyl-coenzyme A thioesterase 7: acot7.
Linoleoyl-CoA => Linoleate. Linoleoyl-CoA + H2O <=> CoA + Linoleate (R08177, EC 3.1.2.2). Catalysed by acyl-coenzyme A thioesterase 1/2/4: 115175129, 115192745, 115201796; acyl-coenzyme A thioesterase 7: acot7.
(9Z,12Z,15Z)-Octadecatrienoyl-CoA => (6Z,9Z,12Z,15Z)-Octadecatetraenoyl-CoA. (9Z,12Z,15Z)-Octadecatrienoyl-CoA + 2 Ferrocytochrome b5 + Oxygen + 2 H+ <=> (6Z,9Z,12Z,15Z)-Octadecatetraenoyl-CoA + 2 Ferricytochrome b5 + 2 H2O (R07933, EC 1.14.19.3). Catalysed by acyl-CoA 6-desaturase (Delta-6 desaturase): 115192896, 115192933, 115192934, 115192935.
(9Z,12Z,15Z)-Octadecatrienoyl-CoA => (9Z,12Z,15Z)-Octadecatrienoic acid. (9Z,12Z,15Z)-Octadecatrienoyl-CoA + H2O <=> CoA + (9Z,12Z,15Z)-Octadecatrienoic acid (R08178, EC 3.1.2.2). Catalysed by acyl-coenzyme A thioesterase 1/2/4: 115175129, 115192745, 115201796; acyl-coenzyme A thioesterase 7: acot7.
Oleoyl-CoA => (6Z,9Z)-Octadecadienoyl-CoA. Oleoyl-CoA + 2 Ferrocytochrome b5 + Oxygen + 2 H+ <=> (6Z,9Z)-Octadecadienoyl-CoA + 2 Ferricytochrome b5 + 2 H2O (R12167, EC 1.14.19.3). Catalysed by acyl-CoA 6-desaturase (Delta-6 desaturase): 115192896, 115192933, 115192934, 115192935.
Stearoyl-CoA => Octadecanoic acid. Stearoyl-CoA + H2O <=> CoA + Octadecanoic acid (R08174, EC 3.1.2.2). Catalysed by acyl-coenzyme A thioesterase 1/2/4: 115175129, 115192745, 115201796; acyl-coenzyme A thioesterase 7: acot7.
Eicosanoyl-CoA => Icosanoic acid. Eicosanoyl-CoA + H2O <=> CoA + Icosanoic acid (R08175, EC 3.1.2.2). Catalysed by acyl-coenzyme A thioesterase 1/2/4: 115175129, 115192745, 115201796.
(9Z,12Z,15Z,18Z,21Z)-Tetracosapentaenoyl-CoA => (6Z,9Z,12Z,15Z,18Z,21Z)-Tetracosahexaenoyl-CoA. (9Z,12Z,15Z,18Z,21Z)-Tetracosapentaenoyl-CoA + 2 Ferrocytochrome b5 + Oxygen + 2 H+ <=> (6Z,9Z,12Z,15Z,18Z,21Z)-Tetracosahexaenoyl-CoA + 2 Ferricytochrome b5 + 2 H2O (R11110, EC 1.14.19.3). Catalysed by acyl-CoA 6-desaturase (Delta-6 desaturase): 115192896, 115192933, 115192934, 115192935.
(9Z,12Z,15Z,18Z)-Tetracosatetraenoyl-CoA => (6Z,9Z,12Z,15Z,18Z)-Tetracosapentaenoyl-CoA. (9Z,12Z,15Z,18Z)-Tetracosatetraenoyl-CoA + 2 Ferrocytochrome b5 + Oxygen + 2 H+ <=> (6Z,9Z,12Z,15Z,18Z)-Tetracosapentaenoyl-CoA + 2 Ferricytochrome b5 + 2 H2O (R11111, EC 1.14.19.3). Catalysed by acyl-CoA 6-desaturase (Delta-6 desaturase): 115192896, 115192933, 115192934, 115192935.
Icosenoyl-CoA => (8Z,11Z)-Icosadienoyl-CoA. Icosenoyl-CoA + 2 Ferrocytochrome b5 + Oxygen + 2 H+ <=> (8Z,11Z)-Icosadienoyl-CoA + 2 Ferricytochrome b5 + 2 H2O (R12168, EC 1.14.19.3). Catalysed by acyl-CoA 6-desaturase (Delta-6 desaturase): 115192896, 115192933, 115192934, 115192935.
(11Z,14Z,17Z)-Icosatrienoyl-CoA => (8Z,11Z,14Z,17Z)-Icosatetraenoyl-CoA. (11Z,14Z,17Z)-Icosatrienoyl-CoA + 2 Ferrocytochrome b5 + Oxygen + 2 H+ <=> (8Z,11Z,14Z,17Z)-Icosatetraenoyl-CoA + 2 Ferricytochrome b5 + 2 H2O (R12170, EC 1.14.19.3). Catalysed by acyl-CoA 6-desaturase (Delta-6 desaturase): 115192896, 115192933, 115192934, 115192935.
(5Z,8Z,11Z,14Z,17Z)-Icosapentaenoyl-CoA => (5Z,8Z,11Z,14Z,17Z)-Icosapentaenoic acid. (5Z,8Z,11Z,14Z,17Z)-Icosapentaenoyl-CoA + H2O <=> CoA + (5Z,8Z,11Z,14Z,17Z)-Icosapentaenoic acid (R08179, EC 3.1.2.2). Catalysed by acyl-coenzyme A thioesterase 1/2/4: 115175129, 115192745, 115201796.
(11Z,14Z)-Icosadienoyl-CoA => 8,11,14-Eicosatrienoyl-CoA. (11Z,14Z)-Icosadienoyl-CoA + 2 Ferrocytochrome b5 + Oxygen + 2 H+ <=> 8,11,14-Eicosatrienoyl-CoA + 2 Ferricytochrome b5 + 2 H2O (R12171, EC 1.14.19.3). Catalysed by acyl-CoA 6-desaturase (Delta-6 desaturase): 115192896, 115192933, 115192934, 115192935.
8,11,14-Eicosatrienoyl-CoA => Dihomo-gamma-linolenate. 8,11,14-Eicosatrienoyl-CoA + H2O <=> CoA + Dihomo-gamma-linolenate (R08182, EC 3.1.2.2). Catalysed by acyl-coenzyme A thioesterase 1/2/4: 115175129, 115192745, 115201796.
Arachidonyl-CoA => Arachidonate. Arachidonyl-CoA + H2O <=> CoA + Arachidonate (R08183, EC 3.1.2.2). Catalysed by acyl-coenzyme A thioesterase 1/2/4: 115175129, 115192745, 115201796.
Palmitoyl-CoA => Sapienoyl-CoA. Palmitoyl-CoA + 2 Ferrocytochrome b5 + Oxygen + 2 H+ <=> Sapienoyl-CoA + 2 Ferricytochrome b5 + 2 H2O (R12172, EC 1.14.19.3). Catalysed by acyl-CoA 6-desaturase (Delta-6 desaturase): 115192896, 115192933, 115192934, 115192935.
Palmitoyl-CoA => Palmitoleoyl-CoA. Palmitoyl-CoA + 2 Ferrocytochrome b5 + Oxygen + 2 H+ <=> Palmitoleoyl-CoA + 2 Ferricytochrome b5 + 2 H2O (R12173, EC 1.14.19.1). Catalysed by stearoyl-CoA desaturase (Delta-9 desaturase): 115148259, scd, 115153349, 115159238, 115193597.

Other genes on the map:
115208005: acyl-coenzyme A thioesterase 1-like [K00659; EC 2.3.1.65, 3.1.2.27, 3.1.2.2]
elovl2 (115149990): elongation of very long chain fatty acids protein 2 [K10205; EC 2.3.1.199]
115153439: elongation of very long chain fatty acids protein 5 [K10244; EC 2.3.1.199]
elovl5 (115201611): elongation of very long chain fatty acids protein 5 [K10244; EC 2.3.1.199]
115151566: elongation of very long chain fatty acids protein 4-like [K10249; EC 2.3.1.199]
115157022: elongation of very long chain fatty acids protein 4 isoform X1 [K10249; EC 2.3.1.199]
115158004: elongation of very long chain fatty acids protein 4-like isoform X1 [K10249; EC 2.3.1.199]
115174677: elongation of very long chain fatty acids protein 4-like [K10249; EC 2.3.1.199]
115187953: elongation of very long chain fatty acids protein 4-like [K10249; EC 2.3.1.199]
115191470: elongation of very long chain fatty acids protein 4-like [K10249; EC 2.3.1.199]

Modules complete in this genome:
Fatty acid elongation in endoplasmic reticulum (M00415)
beta-Oxidation, peroxisome, VLCFA (M00861)
